MapMan bin: Enzyme classification > EC_5 isomerases > EC_5.2 cis-trans-isomerase
Species: Oropetium thomaeum
Database: MapMan bin assignment (PLAZA 5.0)
Identifier: 50.5.2
Parent bin: Enzyme classification > EC_5 isomerases

Genes assigned to this bin (4):
Ot_Chr1_g09318, Ot_Chr3_g06909, Ot_Chr7_g13308, Ot_Chr9_g25511
